Organism: Calamus simplicifolius
Source: MapMan bin assignment (PLAZA 5.0)

Genes assigned to this bin (4):
CALSI_Maker00043981, CALSI_Maker00027811, CALSI_Maker00030351, CALSI_Maker00043989

MapMan bin: Cell wall organisation > lignin > monolignol biosynthesis > ferulate 5-hydroxylase (F5H)
Identifier: 21.6.1.6
Parent bin: Cell wall organisation > lignin > monolignol biosynthesis
